Sulfur metabolism in Ferrithrix thermotolerans DSM 19514
Subsystem of EMBL GEMs Ferrithrix thermotolerans DSM 19514, a genome-scale metabolic model of Ferrithrix thermotolerans DSM 19514. It holds 5 reactions and 2 genes.
The model file names no subsystems; reactions are grouped by the subsystem or pathway that their identifiers have in BiGG, VMH, KEGG or MetaCyc, so a group may be only a fragment of its pathway.

- H2O + Bimane conjugated mycothiol (mtb) → 1D-myo-inositol 2-deoxy-D-glucopyranoside + Acetyl-cystine-bimane in the cytosol. MSHAMID, encoded by WP_084660031.1.
- Acetyl-CoA + Cys-1D-myo-inositol 2-deoxy-D-glucopyranoside → CoA + Mycothiol (reduced) in the cytosol. Mycothiol synthase, encoded by WP_072790815.1.
- H2O + 3'-Phosphoadenylyl sulfate → 2 H+ + Adenosine 3',5'-bisphosphate + Sulfate in the cytosol. PAPSSH (EC 3.6.2.2), no gene assigned.
- 3 Menaquinol 8 [cytosol] + 2 H+ [periplasm] + Sulfite [periplasm] → 3 Menaquinone 8 [cytosol] + 3 H2O [periplasm] + Hydrogen sulfide [periplasm]. Sulfite reductase (menaquinol) periplasmic, no gene assigned.
- 2 Reduced glutathione + Thiosulfate ⇌ Oxidized glutathione + Hydrogen sulfide + Sulfite in the cytosol. Thiosulfate Reductase (EC 2.8.1.3), no gene assigned.

Genes: WP_084660031.1, WP_072790815.1